Selenocompound metabolism in unclassified Ruminococcaceae (metagenomic species pangenome msp_0565)
Subsystem of Gut microbiome atlas model msp_0565, a genome-scale metabolic model of unclassified Ruminococcaceae (metagenomic species pangenome msp_0565). It holds 6 reactions.
The model file names no subsystems; reactions are grouped by the subsystem or pathway that their identifiers have in BiGG, VMH, KEGG or MetaCyc, so a group may be only a fragment of its pathway.

1. Selenomethionine methanethiol-lyase (deaminating), EC 4.4.1.11
   H2O + Selenomethionine <-> NH3 + 2-Oxobutyrate + Methaneselenol  (cytosol)

2. O-Succinyl-L-homoserine succinate-lyase (adding cysteine), EC 2.5.1.48
   Selenocysteine + O-Succinylhomoserine <-> Succinate + H+ + Selenocystathionine  (cytosol)

3. Selenocystathionine L-homocysteine-lyase (deaminating), EC 4.4.1.8
   H2O + Selenocystathionine -> NH3 + Pyruvate + Selenohomocysteine  (cytosol)

4. O-Phosphorylhomoserine succinate-lyase (adding cysteine), EC 2.5.1.48
   Selenocysteine + O-Phosphorylhomoserine <-> Phosphate + H+ + Selenocystathionine  (cytosol)

5. Hydrogen selenide:NADP+ oxidoreductase, EC 1.8.1.-
   3 NADPH + 3 H+ + Selenite -> 3 H2O + 3 NADP + Selenide  (cytosol)

6. ATP:selenide, water phosphotransferase, EC 2.7.9.3
   H2O + ATP + Selenide <-> Phosphate + AMP + 2 H+ + Selenophosphate  (cytosol)